Organism: Digitaria exilis
Source: MapMan bin assignment (PLAZA 5.0)

Genes assigned to this bin (2):
- Dexi7A01G0009200
- Dexi7B01G0010110

MapMan bin: Protein translocation > chloroplast > inner envelope TIC translocation system > AAA-ATPase motor complex > FtsH12-FtsHi subcomplex > component FtsHi
Identifier: 23.1.3.4.1.2
Parent bin: Protein translocation > chloroplast > inner envelope TIC translocation system > AAA-ATPase motor complex > FtsH12-FtsHi subcomplex
